Formaldehyde degradation in Alternaria arborescens

Class: One-carbon metabolism. Proteins placed by automatic annotation (unreviewed entries).

Sub-pathway: formate from formaldehyde (glutathione route)
Step 1 of 3: S-(hydroxymethyl)glutathione synthase (EC 4.4.1.22). Genes: AA0113_g17 (A0A4V1X8G4)
  S-(hydroxymethyl)glutathione = glutathione + formaldehyde [RHEA:22488]
